Benzoate degradation - Pontivivens ytuae
KEGG pathway poz00362
Organism: Pontivivens ytuae (Prokaryotes > Bacteria > Alphaproteobacteria > Pontivivens)
Derived from the reference map by orthology, which does not show that the pathway is active here.
Class: Metabolism > Xenobiotics biodegradation and metabolism

[Reactions]
  2-Oxo-2,3-dihydrofuran-5-acetate => 3-Oxoadipate. 2-Oxo-2,3-dihydrofuran-5-acetate + H2O <=> 3-Oxoadipate (R02991, EC 3.1.1.24). Catalysed by 3-oxoadipate enol-lactonase: pcaD (I0K15_14775).
  Cyclohexane-1-carboxylate => trans-4-Hydroxycyclohexanecarboxylate. Cyclohexane-1-carboxylate + 2 Reduced ferredoxin + Oxygen + 2 H+ <=> trans-4-Hydroxycyclohexanecarboxylate + 2 Oxidized ferredoxin + H2O (R13327, EC 1.14.15.40). Catalysed by 3-phenylpropionate/trans-cinnamate dioxygenase ferredoxin reductase component: I0K15_06970; ferredoxin, 2Fe-2S: I0K15_14570.
  Catechol => 2-Hydroxymuconate semialdehyde. Catechol + Oxygen <=> 2-Hydroxymuconate semialdehyde (R00816, EC 1.13.11.2). Catalysed by catechol 2,3-dioxygenase: I0K15_20070.
  2-Hydroxy-2,4-pentadienoate => 4-Hydroxy-2-oxopentanoate. 2-Hydroxy-2,4-pentadienoate + H2O <=> 4-Hydroxy-2-oxopentanoate (R02601, EC 4.2.1.80). Catalysed by 2-keto-4-pentenoate hydratase: I0K15_17410.
  3-Oxoadipyl-CoA => Succinyl-CoA + Acetyl-CoA. Succinyl-CoA + Acetyl-CoA <=> CoA + 3-Oxoadipyl-CoA (R00829, EC 2.3.1.16, 2.3.1.174). Catalysed by acetyl-CoA acyltransferase: I0K15_03900; 3-oxoadipyl-CoA thiolase: pcaF (I0K15_14780).
  3-Oxoadipate => Succinyl-CoA. 3-Oxoadipate + Acetyl-CoA <=> Acetoacetate + Succinyl-CoA (R13360, EC 2.3.1.318). Catalysed by 3-oxoadipate:acetyl-CoA acetyltransferase: I0K15_17980.
  3,4-Dihydroxybenzoate => 3-Carboxy-cis,cis-muconate. 3,4-Dihydroxybenzoate + Oxygen <=> 3-Carboxy-cis,cis-muconate (R01631, EC 1.13.11.3). Catalysed by protocatechuate 3,4-dioxygenase, alpha subunit: pcaG (I0K15_17975); protocatechuate 3,4-dioxygenase, beta subunit: pcaH (I0K15_17970).
  3-Carboxy-cis,cis-muconate => 2-Carboxy-2,5-dihydro-5-oxofuran-2-acetate. 2-Carboxy-2,5-dihydro-5-oxofuran-2-acetate <=> 3-Carboxy-cis,cis-muconate (R03307, EC 5.5.1.2). Catalysed by 3-carboxy-cis,cis-muconate cycloisomerase: I0K15_14760.
  2-Carboxy-2,5-dihydro-5-oxofuran-2-acetate <=> 2-Oxo-2,3-dihydrofuran-5-acetate. 2-Carboxy-2,5-dihydro-5-oxofuran-2-acetate <=> 2-Oxo-2,3-dihydrofuran-5-acetate + CO2 (R03470, EC 4.1.1.44). Catalysed by 4-carboxymuconolactone decarboxylase: pcaC (I0K15_17965).
  4-Hydroxybenzoate <=> 3,4-Dihydroxybenzoate. 4-Hydroxybenzoate + Oxygen + NADPH + H+ <=> 3,4-Dihydroxybenzoate + NADP+ + H2O (R01298, EC 1.14.13.2). Catalysed by p-hydroxybenzoate 3-monooxygenase: pobA (I0K15_07260).
  4-Hydroxybenzoyl-CoA => 4-Hydroxybenzoate. 4-Hydroxybenzoyl-CoA + H2O <=> 4-Hydroxybenzoate + CoA (R01301, EC 3.1.2.23). Catalysed by 4-hydroxybenzoyl-CoA thioesterase: I0K15_07935.
  Pimeloyl-CoA => 6-Carboxyhex-2-enoyl-CoA. Pimeloyl-CoA + NAD+ <=> 6-Carboxyhex-2-enoyl-CoA + NADH + H+ (R05311, EC 1.3.1.62). Catalysed by pimeloyl-CoA dehydrogenase large subunit: I0K15_03905.
  3-Hydroxypimeloyl-CoA => 3-Oxopimeloyl-CoA. 3-Hydroxypimeloyl-CoA + NAD+ <=> 3-Oxopimeloyl-CoA + NADH + H+ (R05305, EC 1.1.1.35). Catalysed by 3-hydroxyacyl-CoA dehydrogenase / enoyl-CoA hydratase / 3-hydroxybutyryl-CoA epimerase: I0K15_00905; 3-hydroxyacyl-CoA dehydrogenase: I0K15_11330.
  3-Oxopimeloyl-CoA => Glutaryl-CoA. 3-Oxopimeloyl-CoA + CoA <=> Glutaryl-CoA + Acetyl-CoA (R05586, EC 2.3.1.16). Catalysed by acetyl-CoA acyltransferase: I0K15_03900.
  Glutaryl-CoA => Crotonoyl-CoA. Glutaryl-CoA + Electron-transferring flavoprotein <=> Crotonoyl-CoA + Reduced electron-transferring flavoprotein + CO2 (R02488, EC 1.3.8.6). Catalysed by glutaryl-CoA dehydrogenase: I0K15_10555.
  Crotonoyl-CoA => (S)-3-Hydroxybutanoyl-CoA. (S)-3-Hydroxybutanoyl-CoA <=> Crotonoyl-CoA + H2O (R03026, EC 4.2.1.17). Catalysed by 3-hydroxyacyl-CoA dehydrogenase / enoyl-CoA hydratase / 3-hydroxybutyryl-CoA epimerase: I0K15_00905.
  (S)-3-Hydroxybutanoyl-CoA => Acetoacetyl-CoA. (S)-3-Hydroxybutanoyl-CoA + NADP+ <=> Acetoacetyl-CoA + NADPH + H+ (R01976, EC 1.1.1.157). Catalysed by 3-hydroxybutyryl-CoA dehydrogenase: I0K15_00510.
  Acetoacetyl-CoA => Acetyl-CoA. 2 Acetyl-CoA <=> CoA + Acetoacetyl-CoA (R00238, EC 2.3.1.16, 2.3.1.9). Catalysed by acetyl-CoA C-acetyltransferase: I0K15_03900, I0K15_00885, I0K15_01355, I0K15_04510, I0K15_04710.
  3-Sulfocatechol => 2-Hydroxymuconate. 3-Sulfocatechol + Oxygen + H2O <=> 2-Hydroxymuconate + Sulfite (R07795, EC 1.13.11.2). Catalysed by catechol 2,3-dioxygenase: I0K15_20070.

[Compounds on the reference map, across all species]
Pyruvate; Acetyl-CoA; Oxaloacetate; Acetaldehyde; Catechol; Succinyl-CoA; Phenol; 4-Hydroxybenzoate; Benzoate; 2,3-Dihydroxybenzoate; 3,4-Dihydroxybenzoate; Acetoacetyl-CoA; Benzoyl-CoA; Glutaryl-CoA; Hydroquinone; 3-Hydroxybenzoate; 2-Hydroxy-2,4-pentadienoate; 2,5-Dihydroxybenzoate; 2-Hydroxymuconate semialdehyde; 3-Oxoadipate; Crotonoyl-CoA; Pimeloyl-CoA; (S)-3-Hydroxybutanoyl-CoA; 3-Carboxy-cis,cis-muconate; 2-Carboxy-2,5-dihydro-5-oxofuran-2-acetate; Benzene; Resorcinol; 2-Maleylacetate; 3-Oxoadipyl-CoA; Glutaconyl-1-CoA; cis,cis-Muconate; 2-Hydroxymuconate; 4-Methoxybenzoate; Benzene-1,2,4-triol; 4-Hydroxybenzoyl-CoA; gamma-Oxalocrotonate; 2-Oxo-2,3-dihydrofuran-5-acetate; 4-Hydroxy-2-oxopentanoate; 2-Pyrone-4,6-dicarboxylate; 3-Hydroxy-cis,cis-muconate; 4-Oxocyclohexanecarboxylate; cis-1,2-Dihydrobenzene-1,2-diol; 4-Carboxy-4-hydroxy-2-oxoadipate; (1E,3E)-4-Hydroxybuta-1,3-diene-1,2,4-tricarboxylate; trans-4-Hydroxycyclohexanecarboxylate; (1E)-4-Oxobut-1-ene-1,2,4-tricarboxylate; 3-Carboxy-2-hydroxymuconate semialdehyde; 4-Carboxy-2-hydroxymuconate semialdehyde; 3-Carboxy-2,5-dihydro-5-oxofuran-2-acetate; 2-Hydroxy-2-hydropyrone-4,6-dicarboxylate; Parapyruvate; 4-Methylene-2-oxoglutarate; (1R,6S)-1,6-Dihydroxycyclohexa-2,4-diene-1-carboxylate; Cyclohexa-1,5-diene-1-carbonyl-CoA; 2-Aminobenzenesulfonate; 3-Sulfocatechol; 3-Hydroxypimeloyl-CoA; 3-Oxopimeloyl-CoA; 6-Carboxyhex-2-enoyl-CoA; 6-Hydroxycyclohex-1-ene-1-carbonyl-CoA; Cyclohexa-2,5-diene-1-carbonyl-CoA; Cyclohexa-1,4-diene-1-carbonyl-CoA; Cyclohex-1-ene-1-carbonyl-CoA; 2-Hydroxycyclohexane-1-carbonyl-CoA; 2-Oxocyclohexane-1-carbonyl-CoA; 6-Oxocyclohex-1-ene-1-carbonyl-CoA; Cyclohexane-1-carboxylate; Cyclohexane-1-carbonyl-CoA; 5-Carboxy-2-pentenoyl-CoA; (S)-5-Oxo-2,5-dihydrofuran-2-acetate; 3,4-Didehydroadipyl-CoA; 3,4-Didehydroadipyl-CoA semialdehyde; 2,3-Epoxy-2,3-dihydrobenzoyl-CoA; 2,6-Dihydroxybenzoate; cis-4-Hydroxycyclohexane-1-carboxylate; 4-Oxocyclohex-2-ene-1-carboxylate; 4-Oxocyclohex-2,5-dienecarboxylate

[Related pathways]
  Glycolysis / Gluconeogenesis; Citrate cycle (TCA cycle); Tyrosine metabolism; Phenylalanine metabolism; Chlorocyclohexane and chlorobenzene degradation; Aminobenzoate degradation; Folate biosynthesis
